Glutathione metabolism in Allopontixanthobacter confluentis

Class: Sulfur metabolism. Proteins placed by automatic annotation (unreviewed entries).

Member: gamma-glutamyltransferase (EC 2.3.2.2); glutathione gamma-glutamate hydrolase (EC 3.4.19.13). Genes: ggt (GRI44_10920, A0A6L7GKR5)
  an N-terminal (5-L-glutamyl)-[peptide] + an alpha-amino acid = 5-L-glutamyl amino acid + an N-terminal L-alpha-aminoacyl-[peptide] [RHEA:23904]
  an S-substituted glutathione + H2O = an S-substituted L-cysteinylglycine + L-glutamate [RHEA:59468]
  glutathione + H2O = L-cysteinylglycine + L-glutamate [RHEA:28807]
